Organism: Macleaya cordata. Proteins placed by automatic annotation (unreviewed entries).

Sub-pathway: protein N(6)-(lipoyl)lysine from octanoyl-[acyl-carrier-protein]
Step 2 of 2: lipoyl synthase (EC 2.8.1.8). Genes: LIP1P (BVC80_9095g22, A0A200PX93), LIP1 (BVC80_157g18, A0A200RBZ5)
  [[Fe-S] cluster scaffold protein carrying a second [4Fe-4S](2+) cluster] + N(6)-octanoyl-L-lysyl-[protein] + 2 oxidized [2Fe-2S]-[ferredoxin] + 2 S-adenosyl-L-methionine + 4 H(+) = [[Fe-S] cluster scaffold protein] + N(6)-[(R)-dihydrolipoyl]-L-lysyl-[protein] + 4 Fe(3+) + 2 hydrogen sulfide + 2 5'-deoxyadenosine + 2 L-methionine + 2 reduced [2Fe-2S]-[ferredoxin] [RHEA:16585]

Not placed at a step:
Other members. Genes: BVC80_8673g6 (A0A200PZP1), BVC80_1835g115 (A0A200R4U5), BVC80_1831g161 (A0A200R7D8)

Pathway: protein lipoylation via endogenous pathway (protein modification) in Macleaya cordata.
